# RNA biosynthesis > RNA polymerase II-dependent transcription > RNA polymerase-II assembly and nuclear import > nuclear import factor (GPN2/QQT1)

Organism: Brachypodium distachyon
Source: MapMan bin assignment (PLAZA 5.0)

Genes assigned to this bin (1):
- LOC100838715 (GPN-loop GTPase QQT1)

Identifier: 15.3.1.4
Parent bin: RNA biosynthesis > RNA polymerase II-dependent transcription > RNA polymerase-II assembly and nuclear import
